Pathway: RNA polymerase - Sturnus vulgaris (common starling)
KEGG pathway svg03020
Organism: Sturnus vulgaris (common starling) (Eukaryotes > Animals > Birds > Passeriformes)
Derived from the reference map by orthology, which does not show that the pathway is active here.
Class: Genetic Information Processing > Transcription

[Genes]
- POLR1A (106865267): DNA-directed RNA polymerase I subunit RPA1 [K02999; EC 2.7.7.6]
- POLR1B (106862724): DNA-directed RNA polymerase I subunit RPA2 isoform X1 [K03002; EC 2.7.7.6]
- POLR1F (106864007): DNA-directed RNA polymerase I subunit RPA43 [K03004]
- POLR1E (106861536): DNA-directed RNA polymerase I subunit RPA49 [K03005]
- POLR2A (106863819): LOW QUALITY PROTEIN: DNA-directed RNA polymerase II subunit RPB1-like [K03006; EC 2.7.7.6]
- POLR2L (106851563): DNA-directed RNA polymerases I, II, and III subunit RPABC5 [K03007]
- POLR2J (106853399): DNA-directed RNA polymerase II subunit RPB11-a [K03008]
- POLR2K (106855301): DNA-directed RNA polymerases I, II, and III subunit RPABC4 [K03009]
- POLR2B (106857570): DNA-directed RNA polymerase II subunit RPB2 [K03010; EC 2.7.7.6]
- POLR2C (106860942): DNA-directed RNA polymerase II subunit RPB3 [K03011]
- POLR2D (106849628): DNA-directed RNA polymerase II subunit RPB4 [K03012]
- POLR2E (106857093): DNA-directed RNA polymerases I, II, and III subunit RPABC1 [K03013]
- POLR2F (106858584): DNA-directed RNA polymerases I, II, and III subunit RPABC2 [K03014]
- POLR2G (106863562): DNA-directed RNA polymerase II subunit RPB7 [K03015]
- POLR2H (106850339): DNA-directed RNA polymerases I, II, and III subunit RPABC3 isoform X1 [K03016]
- POLR2I (106864361): DNA-directed RNA polymerase II subunit RPB9 [K03017]
- POLR3A (106859442): DNA-directed RNA polymerase III subunit RPC1 [K03018; EC 2.7.7.6]
- POLR3K (106862121): DNA-directed RNA polymerase III subunit RPC11 [K03019]
- 106863416: DNA-directed RNA polymerases I and III subunit RPAC2 [K03020]
- POLR3B (106853637): DNA-directed RNA polymerase III subunit RPC2 isoform X1 [K03021; EC 2.7.7.6]
- POLR3H (106856940): DNA-directed RNA polymerase III subunit RPC8 [K03022]
- POLR3C (106862372): DNA-directed RNA polymerase III subunit RPC3 [K03023]
- POLR3GL (106862377): DNA-directed RNA polymerase III subunit RPC7 [K03024]
- POLR3F (106857291): DNA-directed RNA polymerase III subunit RPC6 [K03025]
- POLR3D (106863463): DNA-directed RNA polymerase III subunit RPC4 [K03026]
- POLR1C (106853070): DNA-directed RNA polymerases I and III subunit RPAC1 [K03027]
- POLR3E (106849013): DNA-directed RNA polymerase III subunit RPC5 [K14721]
- CRCP (106853375): DNA-directed RNA polymerase III subunit RPC9 [K25304]
